Carbohydrate-active enzymes of one genome, by CAZy family (locus or protein name [GenBank protein]).
Glycoside Hydrolases (GH) in 32 proteins; GlycosylTransferases (GT) in 43 proteins; Polysaccharide Lyases (PL) in 3 proteins; Carbohydrate Esterases (CE) in 4 proteins; Auxiliary Activitys (AA) in 1 proteins; Carbohydrate-Binding Modules (CBM) in 13 proteins

GH1 (1): G655_25990 (fragment) [AGI84104.1]
GH3 (2): G655_16545 [AGI82225.1]; G655_09760 [AGI80875.1]
GH13 (3): G655_14360 [AGI81791.1]; G655_14305 [AGI81780.1]; G655_14355 [AGI81790.1]
GH17+GT2 (1): G655_19435 [AGI82802.1]
GH18+CBM12 (1): G655_13550 [AGI81629.1]
GH19 (1): G655_03185 [AGI79562.1]
GH23 (3): G655_10480 [AGI81019.1]; G655_05965 [AGI80118.1]; G655_09685 [AGI80860.1]
GH23+CBM50+CBM50+CBM50 (1): G655_16095 [AGI82135.1]
GH37 (1): G655_12970 (TreA) [AGI81513.1]
GH39 (1): G655_13860 [AGI81691.1]
GH50 (1): G655_20055 [AGI82926.1]
GH73 (1): G655_19855 (FlgJ) [AGI82886.1]
GH77 (1): G655_14300 [AGI81779.1]
GH102 (1): G655_19085 [AGI82733.1]
GH103 (4): G655_19395 [AGI82794.1]; G655_04715 [AGI79868.1]; G655_04675 [AGI79860.1]; G655_22850 [AGI83485.1]
GH166+CE21 (1): G655_09465 [AGI80816.1]
GH186 (1): G655_26740 [AGI84254.1]
GHnc (4): G655_23645 [AGI83641.1]; G655_13895 [AGI81698.1]; G655_09975 [AGI80918.1]; G655_04680 [AGI79861.1]
GT1 (1): G655_07325 [AGI80388.1]
GT2 (10): G655_07095 [AGI80344.1]; G655_26735 [AGI84253.1]; G655_07035 [AGI80332.1]; G655_19590 [AGI82833.1]; G655_26350 [AGI84176.1]; G655_21830 [AGI83281.1]; G655_25420 [AGI83990.1]; G655_13880 [AGI81695.1]; G655_09055 [AGI80734.1]; G655_20230 [AGI82961.1]
GT2+GT2 (1): G655_19800 [AGI82875.1]
GT4 (14): G655_28690 [AGI84644.1]; G655_26400 [AGI84186.1]; G655_13855 [AGI81690.1]; G655_22170 [AGI83349.1]; G655_28695 [AGI84645.1]; G655_09490 [AGI80821.1]; G655_13850 [AGI81689.1]; G655_26370 [AGI84180.1]; G655_13865 [AGI81692.1]; G655_28655 [AGI84637.1]; G655_21145 [AGI83144.1]; G655_28650 [AGI84636.1]; G655_08740 [AGI80671.1]; G655_28660 [AGI84638.1]
GT5 (1): G655_14290 (GlgA) [AGI81777.1]
GT9 (2): G655_26405 [AGI84187.1]; G655_26410 [AGI84188.1]
GT19 (1): G655_06580 (LpxB) [AGI80241.1]
GT28 (1): G655_22690 (MurG) [AGI83453.1]
GT30 (1): G655_26290 [AGI84164.1]
GT35 (1): G655_14395 [AGI81798.1]
GT51 (3): G655_01925 (MtgA) [AGI79310.1]; G655_26575 [AGI84221.1]; G655_24780 [AGI83862.1]
GT83 (2): G655_25415 [AGI83989.1]; G655_07020 (ArnT) [AGI80329.1]
GT104 (1): G655_10545 [AGI81032.1]
GT119 (2): G655_22695 [AGI83454.1]; G655_04670 [AGI79859.1]
GT121 (1): G655_26345 [AGI84175.1]
PL5 (1): G655_07065 (AlgL) [AGI80338.1]
PL7 (2): G655_19415 [AGI82798.1]; G655_16245 [AGI82165.1]
CE4 (1): G655_17635 [AGI82443.1]
CE9 (1): G655_06000 [AGI80125.1]
CE11 (1): G655_22660 (LpxC) [AGI83447.1]
AA10+CBM73 (1): G655_21095 [AGI83134.1]
CBM48+GH13 (3): G655_14350 [AGI81789.1]; G655_14315 [AGI81782.1]; G655_14295 [AGI81778.1]
CBM50 (5): G655_25960 [AGI84098.1]; G655_27260 [AGI84358.1]; G655_26080 [AGI84122.1]; G655_06680 [AGI80261.1]; G655_00100 [AGI78949.1]
CBMnc+CBM22 (1): G655_10960 [AGI81115.1]

Together, these records describe Pseudomonas aeruginosa B136-33.